Pathway: Lysosome - Nonlabens tegetincola
KEGG pathway nsd04142
Organism: Nonlabens tegetincola (Prokaryotes > Bacteria > Bacteroidota > Nonlabens)
Genes are placed on KEGG's reference pathway by orthology. The organism may not use every step.
Only part of this genome's gene assignments is listed here.
Class: Cellular Processes > Transport and catabolism

Genes:
BST91_06655: glycosyl hydrolase family 30 [K01201; EC 3.2.1.45]
BST91_07025: beta-N-acetylhexosaminidase [K12373; EC 3.2.1.52]
